Organism: Microvirgula aerodenitrificans BE2.4, genome GCF_003051865.1 (Betaproteobacteria); 8 of 9 orthologous groups of one pathway present.

- FolE, GTP cyclohydrolase I (COG0302; EC 3.5.4.16): DAI18_RS16005 (WP_051528936.1, 236 aa)
  GTP + H2O = 7,8-dihydroneopterin 3'-triphosphate + formate + H(+)
- FolE2, GTP cyclohydrolase II (COG1469; EC 3.5.4.16): DAI18_RS17050 (WP_107890011.1, 265 aa)
  GTP + H2O = 7,8-dihydroneopterin 3'-triphosphate + formate + H(+)
- NIF3, GTP cyclohydrolase II (COG0327; EC 3.5.4.16): DAI18_RS09270 (WP_028499552.1, 248 aa)
  GTP + H2O = 7,8-dihydroneopterin 3'-triphosphate + formate + H(+)
- FolB, Dihydroneopterin aldolase (COG1539; EC 4.1.2.25): DAI18_RS09910 (WP_028497561.1, 118 aa)
  7,8-dihydroneopterin = 6-hydroxymethyl-7,8-dihydropterin + glycolaldehyde
- FolK, 7,8-dihydro-6-hydroxymethylpterin-pyrophosphokinase (COG0801; EC 2.7.6.3): DAI18_RS00460 (WP_028498251.1, 159 aa)
  6-hydroxymethyl-7,8-dihydropterin + ATP = (7,8-dihydropterin-6-yl)methyl diphosphate + AMP + H(+)
- FolP, Dihydropteroate synthase (COG0294; EC 2.5.1.15): DAI18_RS04625 (WP_107888832.1, 277 aa)
  (7,8-dihydropterin-6-yl)methyl diphosphate + 4-aminobenzoate = 7,8-dihydropteroate + diphosphate
- FolC, Folylpolyglutamate synthase/Dihydrofolate synthase (COG0285; EC 6.3.2.12;EC 6.3.2.17): DAI18_RS15055 (WP_107889823.1, 424 aa)
  7,8-dihydropteroate + L-glutamate + ATP = 7,8-dihydrofolate + ADP + phosphate + H(+); (6S)-5,6,7,8-tetrahydrofolyl-(gamma-L-Glu)(n) + L-glutamate + ATP = (6S)-5,6,7,8-tetrahydrofolyl-(gamma-L-Glu)(n+1) + ADP + phosphate + H(+)
- FolA, Dihydrofolate reductase (COG0262; EC 1.5.1.3): DAI18_RS15775 (WP_028500155.1, 175 aa), DAI18_RS18860 (WP_028500179.1, 165 aa)
  (6S)-5,6,7,8-tetrahydrofolate + NADP(+) = 7,8-dihydrofolate + NADPH + H(+)
Not found in this genome: PhoA (COG1785)

Pathway or system: Folate biosynthesis.
